Organism: Pisum sativum
Source: MapMan bin assignment (PLAZA 5.0)

Genes assigned to this bin (10):
Psat0s4182g0040 Psat4g018360 Psat4g217920 Psat4g217840 Psat2g170080 Psat6g015400 Psat4g217880 Psat0s1712g0120 Psat2g170040 Psat4g083160

MapMan bin: Protein homeostasis > proteolysis > serine-type peptidase activities > S8-class protease (subtilisin) families > protease (SBT1)
Identifier: 19.4.2.1.1
Parent bin: Protein homeostasis > proteolysis > serine-type peptidase activities > S8-class protease (subtilisin) families
